sucrose degradation IV (sucrose phosphorylase) in Candidatus Gallimonas gallistercoris
Subsystem of SRR22360824_bin.21 (ParkinsonLab/Chicken_microbiome), a genome-scale metabolic model of Candidatus Gallimonas gallistercoris. It holds 9 reactions and 10 genes.

- Glucose-1-phosphate <=> D-glucose-6-phosphate in the cytosol. alpha-D-Glucose 1-phosphate 1,6-phosphomutase (EC 5.4.2.2, 2.7.5.1), encoded by k141_71903_1805_2695. KEGG R08639; MetaNetX MNXR102548.
- D-glucose-6-phosphate <=> D-fructose-6-phosphate in the cytosol. D-glucose-6-phosphate aldose-ketose-isomerase (EC 5.3.1.9), encoded by k141_138224_1117_2367 or k141_40304_38443_39894. KEGG R00771; MetaNetX MNXR106678.
- beta-D-Glucose 6-phosphate <=> D-fructose-6-phosphate in the cytosol. beta-D-Glucose 6-phosphate ketol-isomerase (EC 5.3.1.9), encoded by k141_71186_773_1687.
- D-glucose-6-phosphate <=> beta-D-Glucose 6-phosphate in the cytosol. alpha-D-Glucose 6-phosphate ketol-isomerase (EC 5.3.1.9), encoded by k141_183738_11739_10759.
- Glucose-1-phosphate <=> beta-D-Glucose 6-phosphate in the cytosol. alpha-D-glucose 1,6-phosphomutase (EC 5.4.2.2, 2.7.5.1), encoded by k141_40304_6482_5022.
- Ribose 1-phosphate <=> ribose-5-phosphate in the cytosol. D-Ribose 1,5-phosphomutase (EC 5.4.2.2, 2.7.5.1), encoded by k141_157253_510_2474. MetaNetX MNXR106810.
- alpha-D-Hexose 1-phosphate <=> alpha-D-Hexose 6-phosphate in the cytosol. alpha-D-Hexose 1-phosphate 1,6-phosphomutase (EC 5.4.2.2, 2.7.5.1), encoded by k141_163402_2926_4263. KEGG R03319; MetaNetX MNXR108091.
- Ribose 1-phosphate <=> alpha-D-Ribose 5-phosphate in the cytosol. D-Ribose 1,5-phosphomutase (EC 5.4.2.2, 2.7.5.1), encoded by k141_64666_3898_2972.
- 6-O-phosphonato-alpha-D-glucopyranose <=> 6-O-phosphonato-beta-D-fructofuranose in the cytosol. alpha-D-Glucose 6-phosphate ketol-isomerase (EC 5.3.1.9), encoded by k141_53281_2093_1170.